RNA biosynthesis > RNA polymerase II-dependent transcription > transcription initiation > TATA box-binding protein (TBP) regulation > NC2 regulator heterodimer > component beta
Physcomitrium patens, MapMan bin assignment (PLAZA 5.0)

Identifier: 15.3.3.6.1.2
Parent bin: RNA biosynthesis > RNA polymerase II-dependent transcription > transcription initiation > TATA box-binding protein (TBP) regulation > NC2 regulator heterodimer

Genes assigned to this bin (2):
- LOC112287498 (protein Dr1 homolog)
- LOC112279508 (protein Dr1 homolog)
